DTTP biosynthesis in Lachancea fermentati

Class: Pyrimidine metabolism. Proteins placed by automatic annotation (unreviewed entries).

Member: thymidylate synthase (EC 2.1.1.45). Genes: LAFE_0F01398G (A0A1G4MEK6)
  dUMP + (6R)-5,10-methylene-5,6,7,8-tetrahydrofolate = 7,8-dihydrofolate + dTMP [RHEA:12104]
